MapMan bin: Vesicle trafficking > post-Golgi trafficking > target membrane fusion > regulation > regulatory protein (alpha-SNAP/SEC17)
Species: Solanum tuberosum
Database: MapMan bin assignment (PLAZA 5.0)
Identifier: 22.3.5.2.5
Parent bin: Vesicle trafficking > post-Golgi trafficking > target membrane fusion > regulation

Genes assigned to this bin (4):
- LOC102581624 (alpha-soluble NSF attachment protein-like)
- LOC102602621 (alpha-soluble NSF attachment protein)
- PGSC0003DMG400017017
- PGSC0003DMG400038661
